Solute transport > carrier-mediated transport > MFS superfamily > OCT family
Oropetium thomaeum, MapMan bin assignment (PLAZA 5.0)

Identifier: 24.2.2.3
Parent bin: Solute transport > carrier-mediated transport > MFS superfamily
Child terms with annotated genes: Solute transport > carrier-mediated transport > MFS superfamily > OCT family > nicotinate transporter (NiaP) (5); Solute transport > carrier-mediated transport > MFS superfamily > OCT family > organic cation transporter (OCT) (2)

Solute transport > carrier-mediated transport > MFS superfamily > OCT family > nicotinate transporter (NiaP) (5):
Ot_Chr1_g21027, Ot_Chr2_g06400, Ot_Chr4_g08403, Ot_Chr7_gn38035, Ot_Un117_g25798

Solute transport > carrier-mediated transport > MFS superfamily > OCT family > organic cation transporter (OCT) (2):
Ot_Chr7_g16517, Ot_Chr6_g01783
